MapMan bin: Enzyme classification > EC_1 oxidoreductases > EC_1 > 8 oxidoreductase acting on sulfur group of donor
Species: Cyanidioschyzon merolae
Database: MapMan bin assignment (Mercator4 X4, Ensembl Plants 39)
Identifier: 50.1.8
Parent bin: Enzyme classification > EC_1 oxidoreductases

Genes assigned to this bin (1):
- CYME_CMS061C (probable peptide methionine sulfoxide reductase)
